Organism: Hydrogenophaga intermedia. Proteins placed by automatic annotation (unreviewed entries).

Sub-pathway: CMP-3-deoxy-D-manno-octulosonate from 3-deoxy-D-manno-octulosonate and CTP
Step 1 of 1: 3-deoxy-manno-octulosonate cytidylyltransferase (EC 2.7.7.38). Genes: kdsB (BN948_01074, A0A1L1P9X1)
  3-deoxy-alpha-D-manno-oct-2-ulosonate + CTP = CMP-3-deoxy-beta-D-manno-octulosonate + diphosphate [RHEA:23448]

Pathway: CMP-3-deoxy-D-manno-octulosonate biosynthesis (nucleotide-sugar biosynthesis) in Hydrogenophaga intermedia.
